Organism: Flavobacterium macacae. Proteins placed by automatic annotation (unreviewed entries).

Sub-pathway: 3-deoxy-D-manno-octulosonate from D-ribulose 5-phosphate
Step 2 of 3: 3-deoxy-8-phosphooctulonate synthase (EC 2.5.1.55). Genes: EG849_14080 (A0A3P3W1E0)
  D-arabinose 5-phosphate + phosphoenolpyruvate + H2O = 3-deoxy-alpha-D-manno-2-octulosonate-8-phosphate + phosphate [RHEA:14053]

Pathway: 3-deoxy-D-manno-octulosonate biosynthesis (carbohydrate biosynthesis) in Flavobacterium macacae.
